FAD biosynthesis in Streptomyces angustmyceticus

Class: Cofactor biosynthesis. Proteins placed by automatic annotation (unreviewed entries).

Sub-pathway: FAD from FMN
Step 1 of 1: FAD synthase (EC 2.7.7.2); riboflavin kinase (EC 2.7.1.26). Genes: San01_44150 (A0A5J4LMY9)
  FMN + ATP + H(+) = FAD + diphosphate [RHEA:17237]
  riboflavin + ATP = FMN + ADP + H(+) [RHEA:14357]
